L-leucine biosynthesis in Bacillus taeanensis

Class: Amino-acid biosynthesis. Proteins placed by automatic annotation (unreviewed entries).

Sub-pathway: L-leucine from 3-methyl-2-oxobutanoate
Step 1 of 4: 2-isopropylmalate synthase (EC 2.3.3.13). Genes: leuA (DS031_10290, A0A366XXV9)
  3-methyl-2-oxobutanoate + acetyl-CoA + H2O = (2S)-2-isopropylmalate + CoA + H(+) [RHEA:21524]
Step 2 of 4: 3-isopropylmalate dehydratase (EC 4.2.1.33). Genes: leuC (DS031_02100, A0A366Y571), leuD (DS031_02105, A0A366Y5B0)
  (2R,3S)-3-isopropylmalate = (2S)-2-isopropylmalate [RHEA:32287]
Step 3 of 4: 3-isopropylmalate dehydrogenase (EC 1.1.1.85). Genes: leuB (DS031_02095, A0A366XZI3)
  (2R,3S)-3-isopropylmalate + NAD(+) = 4-methyl-2-oxopentanoate + CO2 + NADH [RHEA:32271]
Step 4 of 4: branched-chain-amino-acid transaminase (EC 2.6.1.42). Genes: ilvE (DS031_02075, A0A366Y146)
  L-isoleucine + 2-oxoglutarate = (S)-3-methyl-2-oxopentanoate + L-glutamate [RHEA:24801]
  L-valine + 2-oxoglutarate = 3-methyl-2-oxobutanoate + L-glutamate [RHEA:24813]
  L-leucine + 2-oxoglutarate = 4-methyl-2-oxopentanoate + L-glutamate [RHEA:18321]
